# Exopolysaccharide biosynthesis - Proteus terrae subsp. cibarius
KEGG pathway pcib00543
Organism: Proteus terrae subsp. cibarius (Prokaryotes > Bacteria > Enterobacteria > Proteus)
Genes are placed on KEGG's reference pathway by orthology. The organism may not use every step.
Class: Metabolism > Glycan biosynthesis and metabolism

Extracellular polysaccharides or exopolysaccharides (EPS) are diverse macromolecules synthesized by microorganisms and secreted into the surrounding environment. Major parts of biofilms for bacterial communities are formed by exopolysaccharides, such as colonic acid, alginate, Psl polysaccharide, poly-N-acetyl-glucosamine and vibrio polysaccharide. Other examples of EPSs include amylovoran and stewartan in plant-pathogenic bacteria, as well as industrially used xanthan.

## Genes
- wecA (F9282_00960): UDP-N-acetylglucosamine--undecaprenyl-phosphate N-acetylglucosaminephosphotransferase [K02851; EC 2.7.8.33, 2.7.8.35]
- rffM (F9282_01015): lipopolysaccharide N-acetylmannosaminouronosyltransferase [K02852; EC 2.4.1.180]
- F9282_01005: TDP-N-acetylfucosamine:lipid II N-acetylfucosaminyltransferase [K12582; EC 2.4.1.325]
- cysE (F9282_00260): serine O-acetyltransferase [K00640; EC 2.3.1.30]
- F9282_00265: serine acetyltransferase [K00640; EC 2.3.1.30]
